# Steroid degradation - Saccharopolyspora sp. ASAGF58
KEGG pathway sacg00984
Organism: Saccharopolyspora sp. ASAGF58 (Prokaryotes > Bacteria > Actinomycetota > Saccharopolyspora)
The steps and any description are KEGG's general ones. This genome's genes are matched to them by orthology.
Class: Metabolism > Xenobiotics biodegradation and metabolism

Reactions:
- Cholest-4-en-3-one => Delta4-Dafachronic acid. Cholest-4-en-3-one + 6 Reduced ferredoxin + 6 H+ + 3 Oxygen <=> Delta4-Dafachronic acid + 6 Oxidized ferredoxin + 4 H2O (R11357, EC 1.14.15.29). Catalysed by cholest-4-en-3-one 26-monooxygenase: FDZ84_22810.
- Androstenedione => Androsta-1,4-diene-3,17-dione. Androstenedione + Acceptor <=> Androsta-1,4-diene-3,17-dione + Reduced acceptor (R09884, EC 1.3.99.4). Catalysed by 3-oxosteroid 1-dehydrogenase: FDZ84_16245.
- 3-Hydroxy-9,10-secoandrosta-1,3,5(10)-triene-9,17-dione => 3,4-Dihydroxy-9,10-secoandrosta-1,3,5(10)-triene-9,17-dione. 3-Hydroxy-9,10-secoandrosta-1,3,5(10)-triene-9,17-dione + Reduced FMN + Oxygen <=> 3,4-Dihydroxy-9,10-secoandrosta-1,3,5(10)-triene-9,17-dione + FMN + H2O (R09819, EC 1.14.14.12). Catalysed by 3-hydroxy-9,10-secoandrosta-1,3,5(10)-triene-9,17-dione monooxygenase: FDZ84_33365.
- 3-[(3aS,4S,5R,7aS)-5-Hydroxy-7a-methyl-1-oxooctahydro-1H-inden-4-yl]-3-oxopropanoyl-CoA => Acetyl-CoA + (3aS,4S,5R,7aS)-5-Hydroxy-7a-methyl-1-oxooctahydro-1H-indene-4-carboxyl-CoA. 3-[(3aS,4S,5R,7aS)-5-Hydroxy-7a-methyl-1-oxooctahydro-1H-inden-4-yl]-3-oxopropanoyl-CoA + CoA <=> (3aS,4S,5R,7aS)-5-Hydroxy-7a-methyl-1-oxooctahydro-1H-indene-4-carboxyl-CoA + Acetyl-CoA (R13479, EC 2.3.1.16). Catalysed by acetyl-CoA acyltransferase: FDZ84_21485, FDZ84_28125, FDZ84_29725, FDZ84_29840.
- 9-Carboxy-6-methyl-3,7-dioxononanoyl-CoA => Acetyl-CoA + 7-Carboxy-4-methyl-5-oxoheptanoyl-CoA. 9-Carboxy-6-methyl-3,7-dioxononanoyl-CoA + CoA <=> 7-Carboxy-4-methyl-5-oxoheptanoyl-CoA + Acetyl-CoA (R13483, EC 2.3.1.16). Catalysed by acetyl-CoA acyltransferase: FDZ84_21485, FDZ84_28125, FDZ84_29725, FDZ84_29840.
- (2E)-7-Carboxy-4-methyl-5-oxohept-2-enoyl-CoA => 7-Carboxy-3-hydroxy-4-methyl-5-oxoheptanoyl-CoA. (2E)-7-Carboxy-4-methyl-5-oxohept-2-enoyl-CoA + H2O <=> 7-Carboxy-3-hydroxy-4-methyl-5-oxoheptanoyl-CoA (R13485, EC 4.2.1.-). Catalysed by enoyl-CoA hydratase: FDZ84_24150.
- Delta4-Dafachronic acid => (25S)-3-Oxocholest-4-en-26-oyl-CoA. ATP + Delta4-Dafachronic acid + CoA <=> AMP + Diphosphate + (25S)-3-Oxocholest-4-en-26-oyl-CoA (R10770, EC 6.2.1.42). Catalysed by 3-oxocholest-4-en-26-oate---CoA ligase: FDZ84_22820.
- (25S)-3-Oxocholest-4-en-26-oyl-CoA => 3-Oxocholest-4,24-dien-26-oyl-CoA. (25S)-3-Oxocholest-4-en-26-oyl-CoA + Acceptor <=> 3-Oxocholest-4,24-dien-26-oyl-CoA + Reduced acceptor (R13463, EC 1.3.99.-). Catalysed by 3-oxocholest-4-en-26-oyl-CoA dehydrogenase alpha subunit: FDZ84_22840; 3-oxocholest-4-en-26-oyl-CoA dehydrogenase beta subunit: FDZ84_22835.
- (25R)-3-Oxocholest-4-en-26-oate => (25R)-3-Oxocholest-4-en-26-oyl-CoA. (25R)-3-Oxocholest-4-en-26-oate + ATP + CoA <=> (25R)-3-Oxocholest-4-en-26-oyl-CoA + AMP + Diphosphate (R13461, EC 6.2.1.42). Catalysed by 3-oxocholest-4-en-26-oate---CoA ligase: FDZ84_22820.
- (25R)-3-Oxocholest-4-en-26-oyl-CoA <=> (25S)-3-Oxocholest-4-en-26-oyl-CoA (R13462, EC 5.1.99.4). Catalysed by alpha-methylacyl-CoA racemase: FDZ84_06695.
- 3,24-Dioxocholest-4-en-26-oyl-CoA => Propanoyl-CoA + 3-Oxochol-4-en-24-oyl-CoA. 3,24-Dioxocholest-4-en-26-oyl-CoA + CoA <=> 3-Oxochol-4-en-24-oyl-CoA + Propanoyl-CoA (R13467, EC 2.3.1.16). Catalysed by acetyl-CoA acyltransferase: FDZ84_21485, FDZ84_28125, FDZ84_29725, FDZ84_29840.
- 3-Oxochol-4,22-dien-24-oyl-CoA => (22S)-Hydroxy-3-oxochol-4-en-24-oyl-CoA. 3-Oxochol-4,22-dien-24-oyl-CoA + H2O <=> (22S)-Hydroxy-3-oxochol-4-en-24-oyl-CoA (R13469). Catalysed by 3-oxochol-4,22-dien-24-oyl-CoA hydratase (S-form): FDZ84_29720.
- 3,22-Dioxochol-4-en-24-oyl-CoA => Acetyl-CoA + 3-Oxopregnene-20-carboxyl-CoA. 3,22-Dioxochol-4-en-24-oyl-CoA + CoA <=> 3-Oxopregnene-20-carboxyl-CoA + Acetyl-CoA (R13471, EC 2.3.1.16). Catalysed by acetyl-CoA acyltransferase: FDZ84_21485, FDZ84_28125, FDZ84_29725, FDZ84_29840.
